Pathway: Non-homologous end-joining - Neoarius graeffei (lesser salmon catfish)
KEGG pathway ngra03450
Organism: Neoarius graeffei (lesser salmon catfish) (Eukaryotes > Animals > Fishes > Siluriformes)
Projected from a reference pathway through KEGG orthologs, so not all of it need apply to this organism.
Class: Genetic Information Processing > Replication and repair

Genes
  dntt (132889579): (RefSeq) DNA nucleotidylexotransferase [K00977; EC 2.7.7.31]
  poll (132866284): (RefSeq) DNA polymerase lambda [K03512; EC 2.7.7.7, 4.2.99.-]
  polm (132873701): (RefSeq) DNA-directed DNA/RNA polymerase mu isoform X1 [K03513; EC 2.7.7.7]
  zgc:110269 (132871937): flap endonuclease-1 [K04799; EC 3.1.-.-]
  fen1 (132886580): flap endonuclease-1 [K04799; EC 3.1.-.-]
  132893510: DNA-dependent protein kinase catalytic subunit-like isoform X1 [K06642; EC 2.7.11.1]
  lig4 (132866720): (RefSeq) DNA ligase 4 [K10777; EC 6.5.1.1]
  mre11a (132871422): double-strand break repair protein MRE11 [K10865]
  rad50 (132895750): DNA repair protein RAD50 [K10866; EC 3.6.-.-]
  xrcc6 (132898310): ATP-dependent DNA helicase 2 subunit 1 [K10884]
  xrcc5 (132892030): ATP-dependent DNA helicase 2 subunit 2 [K10885]
  dclre1c (132869867): DNA cross-link repair 1C protein [K10887; EC 3.1.-.-]
  nhej1 (132885009): non-homologous end-joining factor 1 [K10980]
